Starch and sucrose metabolism in Faecalibacterium prausnitzii ERR2221188
Subsystem of AGORA2 Faecalibacterium prausnitzii ERR2221188, a genome-scale metabolic model of Faecalibacterium prausnitzii ERR2221188, version 2.01. It holds 9 reactions and 9 genes.

1. Amylomaltase (maltotriose) (AMALT1), EC 2.4.1.25
   Maltose + maltotriose -> D-glucose + Maltotetraose  (cytosol)
   Genes: ERR2221188.contigs.RAST.CDS.2292 or ERR2221188.contigs.RAST.CDS.523

2. Amylomaltase (maltotetraose) (AMALT2), EC 2.4.1.25
   Maltose + Maltotetraose -> D-glucose + maltopentaose  (cytosol)
   Genes: ERR2221188.contigs.RAST.CDS.2292 or ERR2221188.contigs.RAST.CDS.523

3. Amylomaltase (maltopentaose) (AMALT3), EC 2.4.1.25
   Maltose + maltopentaose -> D-glucose + Maltohexaose  (cytosol)
   Genes: ERR2221188.contigs.RAST.CDS.2292 or ERR2221188.contigs.RAST.CDS.523

4. Amylomaltase (maltohexaose) (AMALT4), EC 2.4.1.25
   Maltose + Maltohexaose -> D-glucose + maltoheptaose  (cytosol)
   Genes: ERR2221188.contigs.RAST.CDS.523 or ERR2221188.contigs.RAST.CDS.2292

5. beta-fructofuranosidase (FFSD), EC 3.2.1.26
   H2O + Sucrose 6-phosphate -> D-Fructose + D-Glucose 6-phosphate  (cytosol)
   Genes: ERR2221188.contigs.RAST.CDS.498

6. glycogen synthase (ADPGlc) (GLCS1), EC 2.4.1.21
   ADP alpha-D-glucoside(2-) -> ADP + Glycogen + H+  (cytosol)
   Genes: ERR2221188.contigs.RAST.CDS.2878

7. glycogen phosphorylase (GLCP)
   Glycogen + phosphate -> D-Glucose 1-phosphate  (cytosol)
   Genes: ERR2221188.contigs.RAST.CDS.1595 or ERR2221188.contigs.RAST.CDS.962

8. Alpha-Glucosidase (MALT), EC 3.2.1.20
   H2O + Maltose -> 2 D-glucose  (cytosol)
   Genes: ERR2221188.contigs.RAST.CDS.1022 or ERR2221188.contigs.RAST.CDS.2336

9. maltose O-acetyltransferase (MALTATr), EC 2.3.1.79
   Acetyl-CoA + Maltose <-> Acetyl-maltose + CoA  (cytosol)
   Genes: ERR2221188.contigs.RAST.CDS.583